# Flagellar assembly - Lysinibacillus sphaericus
KEGG pathway lsp02040
Organism: Lysinibacillus sphaericus (Prokaryotes > Bacteria > Bacilli > Lysinibacillus)
Derived from the reference map by orthology, which does not show that the pathway is active here.
Class: Cellular Processes > Cell motility

[Genes]
* fliE (Bsph_1549): Flagellar hook-basal body complex protein [K02408]
* Bsph_1550: Flagellar M-ring protein [K02409]
* fliG (Bsph_1551): Flagellar motor switch protein [K02410]
* fliH (Bsph_1552): Probable flagellar assembly protein [K02411]
* Bsph_1553: Flagellum-specific ATP synthase [K02412; EC 7.4.2.8]
* Bsph_1554: Flagellar fliJ protein (Chemotaxis cheF protein) [K02413]
* Bsph_1556: unknown conserved protein [K02414]
* Bsph_1561: Flagellar fliL protein [K02415]
* fliM (Bsph_1562): Flagellar motor switch protein [K02416]
* fliY (Bsph_1563): Flagellar motor switch phosphatase [K02417]
* fliZ (Bsph_1565): Flagellar biosynthetic protein fliZ precursor [K02418]
* fliP (Bsph_1566): Flagellar biosynthetic protein [K02419]
* fliQ (Bsph_1567): Flagellar biosynthetic protein [K02420]
* fliR (Bsph_1568): Flagellar biosynthetic protein [K02421]
* flhA (Bsph_1570): Flagellar biosynthesis protein [K02400]
* flhB (Bsph_1569): Flagellar biosynthetic protein [K02401]
* flgB (Bsph_1547): Flagellar basal-body rod protein [K02387]
* flgC (Bsph_1548): Flagellar basal-body rod protein [K02388]
* Bsph_1557: Hypothetical ylxG protein [K02389]
* flgG (Bsph_1559): Flagellar basal-body rod protein flgG (Distal rod protein) [K02390]
* flhO (Bsph_1024): Flagellar hook-basal body complex protein [K02391]
* flhP (Bsph_1025): Flagellar hook-basal body complex protein [K02392]
* Bsph_1151: Flagellar hook-associated protein 1 (HAP1) [K02396]
* Bsph_1152: Flagellar hook-associated protein 3 (HAP3) [K02397]
* Bsph_1035: Flagellin [K02406]
* Bsph_1156: Flagellin [K02406]
* Bsph_1172: Flagellar hook-associated protein 2 (HAP2) (Filament cap protein) (Flagellar cap protein) [K02407]
* fliS (Bsph_1174): Flagellar protein [K02422]
* Bsph_1173: flagellar protein [K02423]
* motA (Bsph_0294): Chemotaxis protein motA (Motility protein A) [K02556]
* motB (Bsph_0295): Chemotaxis protein motB (Motility protein B) [K02557]
* Bsph_1149: anti-sigma factor repressor of sigma-D-dependent transcription [K02398]
* Bsph_3702: RNA polymerase sigma factor rpoD (Sigma-A) (Sigma-43) [K03086]
* Bsph_0115: RNA polymerase sigma-54 factor [K03092]
* Bsph_1579: RNA polymerase sigma-D factor (Sigma-28) [K02405]
